Methionine Metabolism in Thiocystis violascens DSM 198
Subsystem of EMBL GEMs Thiocystis violascens DSM 198, a genome-scale metabolic model of Thiocystis violascens DSM 198. It holds 12 reactions and 14 genes.
The model file names no subsystems; reactions are grouped by the subsystem or pathway that their identifiers have in BiGG, VMH, KEGG or MetaCyc, so a group may be only a fragment of its pathway.

reaction | equation | compartment | EC | gene rule | PMID
Adenosylhomocysteinase | S-Adenosyl-L-homocysteine + H2O <=> Adenosine + L-Homocysteine | cytosol | 3.3.1.1 | WP_014779838.1 | -
Methionine synthase | 5-Methyltetrahydrofolate + L-Homocysteine => H+ + L-Methionine + 5,6,7,8-Tetrahydrofolate | cytosol | 2.1.1.13 | WP_014778121.1 or WP_014778139.1 or WP_014779731.1 | -
Methionine adenosyltransferase | ATP + H2O + L-Methionine => S-Adenosyl-L-methionine + Phosphate + Diphosphate | cytosol | 2.5.1.6 | WP_014778742.1 | -
Methionine g lyase | H2O + L-Methionine => 2-Oxobutanoate + Ammonium + Methanethiol | cytosol | 4.4.1.11 | WP_014777206.1 | -
Methionine oxidation (spontaneous) | Hydrogen peroxide + L-Methionine => H2O + L-Methionine Sulfoxide | cytosol | - | none (spontaneous) | -
L-methionine-S-oxide reductase | L-Methionine Sulfoxide + Reduced thioredoxin => H2O + L-Methionine + Oxidized thioredoxin | cytosol | 1.8.4.14 | WP_014779367.1 or (WP_014777173.1 and WP_014780025.1) or (WP_014777365.1 and WP_014780025.1) or (WP_014778887.1 and WP_014780025.1) | -
Methionine oxidation 2 (spontaneous) | Hydrogen peroxide + L-Methionine => H2O + L-methionine-R-sulfoxide | cytosol | - | none (spontaneous) | -
L-methionine-R-sulfoxide reductase | L-methionine-R-sulfoxide + Reduced thioredoxin => H2O + L-Methionine + Oxidized thioredoxin | cytosol | 1.8.4.14 | WP_014777819.1 or WP_014779367.1 or (WP_014777173.1 and WP_014777819.1) or (WP_014777365.1 and WP_014777819.1) or (WP_014777819.1 and WP_014778887.1) | -
METS | 5-Methyltetrahydrofolate + L-Homocysteine => L-Methionine + 5,6,7,8-Tetrahydrofolate | cytosol | 2.1.1.13 | WP_014778121.1 or WP_014778139.1 | -
Homoserine O trans acetylase | Acetyl-CoA + L-Homoserine <=> CoA + O Acetyl L homoserine | cytosol | 2.3.1.31 | - | -
O acetylhomoserine  thiol  lyase | Hydrogen sulfide + O Acetyl L homoserine => Acetate + H+ + L-Homocysteine | cytosol | 2.5.1.49 | WP_014780241.1 | -
Homoserine O-succinyltransferase | L-Homoserine + Succinyl-CoA => CoA + O-Succinyl-L-homoserine | cytosol | 2.3.1.46 | WP_014778105.1 | -